Organism: Streptomyces pristinaespiralis ATCC 25486. Proteins placed by automatic annotation (unreviewed entries).

Sub-pathway: sirohydrochlorin from precorrin-2
Step 1 of 1: precorrin-2 dehydrogenase (EC 1.3.1.76). Genes: SSDG_07252 (D6XA62)
  precorrin-2 + NAD(+) = sirohydrochlorin + NADH + 2 H(+) [RHEA:15613]

Pathway: siroheme biosynthesis (porphyrin-containing compound metabolism) in Streptomyces pristinaespiralis ATCC 25486.
